Mureine biosynthesis in Cryobacterium arcticum PAMC 27867

Genome GCF_001679725.1 (Actinomycetota); 11 of 11 orthologous groups present.

- MurA, UDP-N-acetylglucosamine enolpyruvyl transferase (COG0766; EC 2.5.1.7): PA27867_RS10825 (WP_066599690.1, 442 aa)
- MurB, UDP-N-acetylmuramate dehydrogenase (COG0812; 1.3.1.98): PA27867_RS01510 (WP_066592241.1, 391 aa)
- MurC, UDP-N-acetylmuramate-alanine ligase (COG0773; EC 6.3.2.8): PA27867_RS07980 (WP_066595097.1, 469 aa)
- MurD, UDP-N-acetylmuramoylalanine-D-glutamate ligase (COG0771; EC 6.3.2.9): PA27867_RS07965 (WP_236900878.1, 513 aa)
- MurE, UDP-N-acetylmuramyl tripeptide synthase (COG0769; EC 6.3.2.13): PA27867_RS00275 (WP_236900774.1, 518 aa), PA27867_RS07950 (WP_066595083.1, 522 aa)
- MurF, UDP-N-acetylmuramyl pentapeptide synthase (COG0770; EC 6.3.2.10): PA27867_RS07955 (WP_066595085.1, 475 aa), PA27867_RS08605 (WP_066595305.1, 422 aa)
- Rfe, UDP-N-acetylmuramyl pentapeptide phosphotransferase/UDP-N-acetylglucosamine-1-phosphate transferase (COG0472; EC 2.7.8.13): PA27867_RS04165 (WP_066593663.1, 409 aa), PA27867_RS07960 (WP_066595088.1, 366 aa)
- MurG, UDP-N-acetylglucosamine:LPS N-acetylglucosamine transferase (COG0707; EC 2.4.1.227): PA27867_RS07975 (WP_066595095.1, 361 aa)
- MurI, Glutamate racemase (COG0796; EC 5.1.1.3): PA27867_RS04755 (WP_066593959.1, 290 aa)
- DdlA, D-alanine-D-alanine ligase (COG1181; EC 6.3.2.4): PA27867_RS10810 (WP_066596252.1, 376 aa), PA27867_RS19190 (WP_066598677.1, 319 aa)
- Alr, Alanine racemase (COG0787; EC 5.1.1.1): PA27867_RS21210 (WP_066597547.1, 379 aa)
